Organism: Peteryoungia glycinendophytica. Proteins placed by automatic annotation (unreviewed entries).

Member: preQ1 synthase (EC 1.7.1.13). Genes: queF (FJQ55_13085, A0A504U8Z8)
  7-aminomethyl-7-carbaguanine + 2 NADP(+) = 7-cyano-7-carbaguanine + 2 NADPH + 3 H(+) [RHEA:13409]
Member: tRNA-guanosine(34) preQ1 transglycosylase (EC 2.4.2.29). Genes: tgt (FJQ55_10005, A0A504V151)
  7-aminomethyl-7-carbaguanine + guanosine(34) in tRNA = 7-aminomethyl-7-carbaguanosine(34) in tRNA + guanine [RHEA:24104]
Member: S-adenosylmethionine:tRNA ribosyltransferase-isomerase (EC 2.4.99.17). Genes: queA (FJQ55_10000, A0A504UWJ7)
  7-aminomethyl-7-carbaguanosine(34) in tRNA + S-adenosyl-L-methionine = epoxyqueuosine(34) in tRNA + adenine + L-methionine + 2 H(+) [RHEA:32155]
Member: epoxyqueuosine reductase (EC 1.17.99.6). Genes: queG (FJQ55_01455, A0A504US60)
  epoxyqueuosine(34) in tRNA + AH2 = queuosine(34) in tRNA + A + H2O [RHEA:32159]

Pathway: tRNA-queuosine biosynthesis (trna modification) in Peteryoungia glycinendophytica.
